# Lysine degradation - Enterobacter quasiroggenkampii
KEGG pathway equ00310
Organism: Enterobacter quasiroggenkampii (Prokaryotes > Bacteria > Enterobacteria > Enterobacter)
Projected from a reference pathway through KEGG orthologs, so not all of it need apply to this organism.
Class: Metabolism > Amino acid metabolism

## Lysine degradation, bacteria, L-lysine => succinate (module M00956, partly present)
1) L-Lysine => Cadaverine. L-Lysine <=> Cadaverine + CO2 (R00462, EC 4.1.1.18). Catalysed by lysine decarboxylase: OM418_04030.
2) Cadaverine => 5-Aminopentanal. Cadaverine + 2-Oxoglutarate <=> 5-Aminopentanal + L-Glutamate (R12214, EC 2.6.1.82). Catalysed by putrescine aminotransferase: ygjG (OM418_19170).
3) 5-Aminopentanal => 5-Aminopentanoate. 5-Aminopentanal + NAD+ + H2O <=> 5-Aminopentanoate + NADH + H+ (R12215, EC 1.2.1.19). Catalysed by aminobutyraldehyde dehydrogenase: patD (OM418_11825).
4) 5-Aminopentanoate <=> 5-Oxopentanoate. Reaction R02274. No gene is listed for this step.
5) 5-Oxopentanoate <=> Glutarate. 5-Oxopentanoate + NAD+ + H2O <=> Glutarate + NADH + H+ (R02401, EC 1.2.1.20). Catalysed by succinate-semialdehyde dehydrogenase / glutarate-semialdehyde dehydrogenase: OM418_02800, OM418_19970.
6) Glutarate + 2-Oxoglutarate => (S)-2-Hydroxyglutarate + Succinate. Reaction R12216. No gene is listed for this step.
7) (S)-2-Hydroxyglutarate => 2-Oxoglutarate. Reaction R12217. No gene is listed for this step.

## Further reactions
* Crotonoyl-CoA => (S)-3-Hydroxybutanoyl-CoA. (S)-3-Hydroxybutanoyl-CoA <=> Crotonoyl-CoA + H2O (R03026, EC 4.2.1.17). Catalysed by enoyl-CoA hydratase: OM418_10190; 3-hydroxyacyl-CoA dehydrogenase / enoyl-CoA hydratase / 3-hydroxybutyryl-CoA epimerase: fadJ (OM418_15585); 3-hydroxyacyl-CoA dehydrogenase / enoyl-CoA hydratase / 3-hydroxybutyryl-CoA epimerase / enoyl-CoA isomerase: fadB (OM418_21190).
* (S)-3-Hydroxybutanoyl-CoA <=> Acetoacetyl-CoA. (S)-3-Hydroxybutanoyl-CoA + NAD+ <=> Acetoacetyl-CoA + NADH + H+ (R01975, EC 1.1.1.35). Catalysed by 3-hydroxyacyl-CoA dehydrogenase / enoyl-CoA hydratase / 3-hydroxybutyryl-CoA epimerase: fadJ; 3-hydroxyacyl-CoA dehydrogenase / enoyl-CoA hydratase / 3-hydroxybutyryl-CoA epimerase / enoyl-CoA isomerase: fadB.
* Acetoacetyl-CoA => Acetyl-CoA. 2 Acetyl-CoA <=> CoA + Acetoacetyl-CoA (R00238, EC 2.3.1.9). Catalysed by acetyl-CoA C-acetyltransferase: OM418_08915, OM418_17865.
* L-Lysine <=> D-Lysine (R00460, EC 5.1.1.10). Catalysed by amino-acid racemase: OM418_17845.
* 2-Oxoadipate => (R)-2-Hydroxyglutarate. 2-Oxoadipate + Oxygen <=> (R)-2-Hydroxyglutarate + CO2 (R13011, EC 1.13.11.93). Catalysed by 2-oxoadipate dioxygenase/decarboxylase: OM418_10720.
* (R)-2-Hydroxyglutarate <=> 2-Oxoglutarate (R13036, EC 1.1.-.-). Catalysed by (R)-2-hydroxyglutarate dehydrogenase: OM418_09000.
* [Dihydrolipoyllysine-residue succinyltransferase] S-glutaryldihydrolipoyllysine => Glutaryl-CoA. Glutaryl-CoA + Enzyme N6-(dihydrolipoyl)lysine <=> CoA + [Dihydrolipoyllysine-residue succinyltransferase] S-glutaryldihydrolipoyllysine (R02571, EC 2.3.1.61). Catalysed by 2-oxoglutarate dehydrogenase E2 component (dihydrolipoamide succinyltransferase): odhB (OM418_06165).
* Enzyme N6-(dihydrolipoyl)lysine => Enzyme N6-(lipoyl)lysine. Enzyme N6-(dihydrolipoyl)lysine + NAD+ <=> Enzyme N6-(lipoyl)lysine + NADH + H+ (R07618, EC 1.8.1.4). Catalysed by dihydrolipoyl dehydrogenase: lpdA (OM418_03715).
* 4-Trimethylammoniobutanal => 4-Trimethylammoniobutanoate. 4-Trimethylammoniobutanal + NAD+ + H2O <=> 4-Trimethylammoniobutanoate + NADH + H+ (R03283, EC 1.2.1.3). Catalysed by aldehyde dehydrogenase (NAD+): OM418_02710.
